Organism: Beta vulgaris
Source: MapMan bin assignment (PLAZA 5.0)

Lysine N-methyltransferase (1):
EL10Ac6g13252

ATP-dependent activase (1):
EL10Ac2g04711

Phosphatase (1):
EL10Ac7g18055

Subgroup 4 (2):
EL10Ac4g08797, EL10Ac9g21089

RbcL-mRNA stability factor (1):
EL10Ac9g22244

MapMan bin: Photosynthesis > calvin cycle > ribulose-1,5-bisphosphat carboxylase/oxygenase (RuBisCo) activity > RuBisCo regulation
Identifier: 1.2.1.3
Parent bin: Photosynthesis > calvin cycle > ribulose-1,5-bisphosphat carboxylase/oxygenase (RuBisCo) activity
Child terms with annotated genes: Photosynthesis > calvin cycle > ribulose-1,5-bisphosphat carboxylase/oxygenase (RuBisCo) activity > RuBisCo regulation > lysine N-methyltransferase (RbcMT) (1); Photosynthesis > calvin cycle > ribulose-1,5-bisphosphat carboxylase/oxygenase (RuBisCo) activity > RuBisCo regulation > ATP-dependent activase (RCA) (1); Photosynthesis > calvin cycle > ribulose-1,5-bisphosphat carboxylase/oxygenase (RuBisCo) activity > RuBisCo regulation > xylulose-1,5-bisphosphate phosphatase (CbbY) (1); Photosynthesis > calvin cycle > ribulose-1,5-bisphosphat carboxylase/oxygenase (RuBisCo) activity > RuBisCo regulation > carboxy-D-arabinitol-1-phosphatase (CA1PP) (2); Photosynthesis > calvin cycle > ribulose-1,5-bisphosphat carboxylase/oxygenase (RuBisCo) activity > RuBisCo regulation > rbcL-mRNA stability factor (MRL1) (1)
